NADH repair

Organism: Anacardium occidentale
Source: CashewCyc enzyme list, placed on PMN pathways by enzyme name (computationally predicted pathway/genome database)

Steps:
1. NADH + H2O => (R)-NADHX (RXN-12754; spontaneous)
2. (R)-NADHX => (S)-NADHX (EC 5.1.99.6; RXN-12752)
   enzyme: NADHX epimerase, encoded by Anaoc.0009s0731, Anaoc.0012s0510, Anaoc.0857s0006
3. NADH + H2O => (S)-NADHX (RXN-12753; spontaneous)
4. ATP + (S)-NADHX => H+ + phosphate + NADH + ADP (EC 4.2.1.93; 4.2.1.93-RXN)
   enzyme: ATP-dependent NADH-hydrate dehydratase, encoded by Anaoc.0008s0502, Anaoc.0004s0100
   follows step 2

Genes (5): Anaoc.0009s0731, Anaoc.0012s0510, Anaoc.0857s0006, Anaoc.0008s0502, Anaoc.0004s0100

Identifier: PWY-6938
Pathway class: Generation of Precursor Metabolites and Energy
Evidence in the reference record: computational

Summary (from the reference record of this pathway):
Studies in the 1950's have shown that glyceraldehyde 3-phosphate dehydrogenase slowly catalyzes the formation of a hydrated form of NADH, called NADHX, from NADH [PMID 13174589]. The equilibrium of this hydration reaction is in favor (100/1) of the hydrated form [PMID 3061454], making the reaction virtually irreversible. In addition, NADHX can be formed spontaneously from NADH under slightly acidic conditions.

NADHX and NADPHX are inhibitors of several dehydrogenases [PMID 9851831] and it is thus important to eliminate them. This is achieved by the enzyme ATP-dependent NAD(P)H-hydrate dehydratase which has been originally described from yeast [Meinhart56]. Upon identification of the yeast enzyme it was found that homologs are found in the overwhelming majority of eukaryotes and prokaryotes. The human and yeast enzymes also accept (S)-NADPHX, with higher maximal activity [PMID 21994945].

Since both (R)-NADHX and (S)-NADHX are formed, but ATP-dependent NAD(P)H-hydrate dehydratase can only accept the S-form, the R form needs to be epimerized to the S-form before it can converted back to NADH. This is achieved by the enzyme NADHX epimerase [PMID 21994945].

While the two enzymes are encoded by two different genes in yeast and humans, in Escherichia coli a single bifunctional protein (encoded by the YjeF gene) is responsible for catalyzing both reactions. However, that protein differs from the eukaryotic proteins by using ADP rather than ATP to drive the dehydration reaction [PMID 21994945].
